# Glycine, serine and threonine metabolism - Salipiger bruguierae H15
KEGG pathway sbru00260
Organism: Salipiger bruguierae H15
Projected from a reference pathway through KEGG orthologs, so not all of it need apply to this organism.
Only part of this genome's gene assignments is listed here.
Class: Metabolism > Amino acid metabolism

Glycine cleavage system (module M00621, partly present)
1) Glycine + Lipoylprotein => [Protein]-S8-aminomethyldihydrolipoyllysine + CO2. Reaction R03425.
2) [Protein]-S8-aminomethyldihydrolipoyllysine + Tetrahydrofolate <=> Dihydrolipoylprotein + 5,10-Methylenetetrahydrofolate + Ammonia (R04125, EC 2.1.2.10). Catalysed by glycine cleavage system T protein (aminomethyltransferase): gcvT (PVT71_06200).
3) Dihydrolipoylprotein => Lipoylprotein. Dihydrolipoylprotein + NAD+ <=> Lipoylprotein + NADH + H+ (R03815, EC 1.8.1.4). Catalysed by dihydrolipoyl dehydrogenase: lpdA (PVT71_01055), lpdA (PVT71_03105).
4) From the substrate of step 2: Glycine + Tetrahydrofolate => Ammonia + 5,10-Methylenetetrahydrofolate. Glycine + Tetrahydrofolate + NAD+ <=> 5,10-Methylenetetrahydrofolate + Ammonia + CO2 + NADH + H+ (R01221, EC 1.4.1.27). Catalysed by dihydrolipoyl dehydrogenase: lpdA; glycine cleavage system T protein (aminomethyltransferase): gcvT.

Further reactions
* Sarcosine => Glycine. Sarcosine + H2O + Oxygen <=> Glycine + Formaldehyde + Hydrogen peroxide (R00610, EC 1.5.3.1). Catalysed by sarcosine oxidase, subunit delta: PVT71_12480.
* Sarcosine => Glycine. Sarcosine + Tetrahydrofolate + Oxygen <=> Glycine + 5,10-Methylenetetrahydrofolate + Hydrogen peroxide (R12967, EC 1.5.3.24). Catalysed by sarcosine oxidase, subunit delta: PVT71_12480.
